Organism: Carpinus fangiana
Source: MapMan bin assignment (PLAZA 5.0)

Genes assigned to this bin (3):
- Cfa009150
- Cfa015482
- Cfa019752

MapMan bin: Vesicle trafficking > endocytic trafficking > ubiquitylated cargo adaptation > cargo deubiquitination > deubiquitinase (AMSH)
Identifier: 22.4.3.2.1
Parent bin: Vesicle trafficking > endocytic trafficking > ubiquitylated cargo adaptation > cargo deubiquitination
